Organism: Elaeis guineensis
Source: MapMan bin assignment (PLAZA 5.0)

Genes assigned to this bin (3):
- p5.00_sc00039_p0018
- p5.00_sc00148_p0035
- p5.00_sc00220_p0023

MapMan bin: RNA biosynthesis > transcriptional regulation > bZIP  transcription factor superfamily > transcription factor (HY5)
Identifier: 15.5.4.3
Parent bin: RNA biosynthesis > transcriptional regulation > bZIP  transcription factor superfamily
